# Cytoskeleton organisation > actin and tubulin folding > Prefoldin co-chaperone complex > component PFD5

Organism: Aquilegia oxysepala
Source: MapMan bin assignment (PLAZA 5.0)

Genes assigned to this bin (1):
- Aqoxy3G04291

Identifier: 20.3.2.5
Parent bin: Cytoskeleton organisation > actin and tubulin folding > Prefoldin co-chaperone complex
